Gut microbiome atlas model msp_1078: Vitamin B6 metabolism
Organism: unclassified Clostridiales 6 (metagenomic species pangenome msp_1078)
3 reactions.
The model file names no subsystems; reactions are grouped by the subsystem or pathway that their identifiers have in BiGG, VMH, KEGG or MetaCyc, so a group may be only a fragment of its pathway.

reaction | equation | compartment | EC | gene rule | PMID
ATP:pyridoxal 5'-phosphotransferase | ATP + Pyridoxal => ADP + Pyridoxal phosphate | cytosol | 2.7.1.35 | - | -
O-Phospho-4-hydroxy-L-threonine:2-oxoglutarate aminotransferase | 2-Oxoglutarate + 4-(Phosphonooxy)-threonine <=> L-Glutamate + 2-Oxo-3-hydroxy-4-phosphobutanoate | cytosol | 2.6.1.52 | - | -
O-Phospho-4-hydroxy-L-threonine phospho-lyase (adding water) | H2O + 4-(Phosphonooxy)-threonine => Phosphate + H+ + 4-Hydroxy-L-threonine | cytosol | 4.2.3.1 | - | -